Biotin biosynthesis in Streptomyces colonosanans

Class: Cofactor biosynthesis. Proteins placed by automatic annotation (unreviewed entries).

Sub-pathway: 7,8-diaminononanoate from 8-amino-7-oxononanoate (SAM route)
Step 1 of 1: adenosylmethionine--8-amino-7-oxononanoate transaminase (EC 2.6.1.62). Genes: bioA (BIV24_01055, A0A1S2Q5F0)
  (8S)-8-amino-7-oxononanoate + S-adenosyl-L-methionine = S-adenosyl-4-methylsulfanyl-2-oxobutanoate + (7R,8S)-7,8-diammoniononanoate [RHEA:16861]

Sub-pathway: biotin from 7,8-diaminononanoate
Step 2 of 2: biotin synthase (EC 2.8.1.6). Genes: bioB (BIV24_01060, A0A1S2Q6X6)
  (4R,5S)-dethiobiotin + (sulfur carrier)-SH + 2 reduced [2Fe-2S]-[ferredoxin] + 2 S-adenosyl-L-methionine = (sulfur carrier)-H + biotin + 2 5'-deoxyadenosine + 2 L-methionine + 2 oxidized [2Fe-2S]-[ferredoxin] [RHEA:22060]
